A KEGG organism pathway
Organism: Argiope bruennichi (wasp spider) (Eukaryotes > Animals > other Arthropods > Chelicerates)
Derived from the reference map by orthology, which does not show that the pathway is active here.

Genes
129966376: NPC intracellular cholesterol transporter 1-like [K12385]
129966718: NPC intracellular cholesterol transporter 1-like [K12385]
129959104: NPC intracellular cholesterol transporter 1-like isoform X1 [K12385]
129971255: NPC intracellular cholesterol transporter 1-like isoform X1 [K12385]
129965743: NPC intracellular cholesterol transporter 1-like [K12385]
129983656: fasciclin-2-like isoform X1 [K06491]
129968460: fasciclin-2-like isoform X1 [K06491]

The pathway described above: Virion - Ebolavirus, Lyssavirus and Morbillivirus - Argiope bruennichi (wasp spider)
KEGG pathway abru03265
Class: Genetic Information Processing > Information processing in viruses
